Organism: Pseudonocardia endophytica. Proteins placed by automatic annotation (unreviewed entries).

Member: trehalose-phosphatase (EC 3.1.3.12). Genes: EV378_3945 (A0A4R1HKB0)
  alpha,alpha-trehalose 6-phosphate + H2O = alpha,alpha-trehalose + phosphate [RHEA:23420]
Other members. Genes: EV378_0748 (A0A4R1I4J6)

Pathway: trehalose biosynthesis (glycan biosynthesis) in Pseudonocardia endophytica.
